# External stimuli response > virus > tobamovirus multiplication > replication host factor (TOM1)

Organism: Daucus carota
Source: MapMan bin assignment (PLAZA 5.0)

Genes assigned to this bin (4):
DCAR_004207 DCAR_023510 DCAR_002630 DCAR_029211

Identifier: 26.11.2.1
Parent bin: External stimuli response > virus > tobamovirus multiplication
